Vitamin B6 metabolism - Usitatibacter rugosus
KEGG pathway uru00750
Organism: Usitatibacter rugosus (Prokaryotes > Bacteria > Betaproteobacteria > Usitatibacter)
Derived from the reference map by orthology, which does not show that the pathway is active here.
Class: Metabolism > Metabolism of cofactors and vitamins

Pyridoxal phosphate biosynthesis, erythrose-4P => pyridoxal-P (module M00124, partly present)
1. D-Erythrose 4-phosphate <=> 4-Phospho-D-erythronate. Reaction R01825. No gene is listed for this step.
2. 4-Phospho-D-erythronate <=> 2-Oxo-3-hydroxy-4-phosphobutanoate. Reaction R04210. No gene is listed for this step.
3. 2-Oxo-3-hydroxy-4-phosphobutanoate <=> O-Phospho-4-hydroxy-L-threonine. O-Phospho-4-hydroxy-L-threonine + 2-Oxoglutarate <=> 2-Oxo-3-hydroxy-4-phosphobutanoate + L-Glutamate (R05085, EC 2.6.1.52). Catalysed by phosphoserine aminotransferase: serC (DSM104443_02642).
4. O-Phospho-4-hydroxy-L-threonine => 2-Amino-3-oxo-4-phosphonooxybutyrate. O-Phospho-4-hydroxy-L-threonine + NAD+ <=> 2-Amino-3-oxo-4-phosphonooxybutyrate + NADH + H+ (R05681, EC 1.1.1.262). Catalysed by 4-hydroxythreonine-4-phosphate dehydrogenase: pdxA (DSM104443_00401).
5. 2-Amino-3-oxo-4-phosphonooxybutyrate => 3-Amino-2-oxopropyl phosphate. 2-Amino-3-oxo-4-phosphonooxybutyrate <=> 3-Amino-2-oxopropyl phosphate + CO2 (R07406, EC 1.1.1.262). Catalysed by 4-hydroxythreonine-4-phosphate dehydrogenase: pdxA.
6. 3-Amino-2-oxopropyl phosphate => Pyridoxine phosphate. 3-Amino-2-oxopropyl phosphate + 1-Deoxy-D-xylulose 5-phosphate <=> Pyridoxine phosphate + Orthophosphate + 2 H2O (R05838, EC 2.6.99.2). Catalysed by pyridoxine 5-phosphate synthase: pdxJ (DSM104443_02376).
7. Pyridoxine phosphate => Pyridoxal phosphate. Pyridoxine phosphate + Oxygen <=> Hydrogen peroxide + Pyridoxal phosphate (R00278, EC 1.4.3.5). Catalysed by pyridoxamine 5'-phosphate oxidase: pdxH (DSM104443_00990).

Further reactions
  O-Phospho-4-hydroxy-L-threonine => 4-Hydroxy-L-threonine. O-Phospho-4-hydroxy-L-threonine + H2O <=> 4-Hydroxy-L-threonine + Orthophosphate (R05086, EC 4.2.3.1). Catalysed by threonine synthase: thrC (DSM104443_02454).
  Pyridoxine <=> Pyridoxal. Pyridoxine + Oxygen <=> Pyridoxal + Hydrogen peroxide (R01711, EC 1.4.3.5). Catalysed by pyridoxamine 5'-phosphate oxidase: pdxH.
  Pyridoxamine phosphate => Pyridoxal phosphate. Pyridoxamine phosphate + H2O + Oxygen <=> Pyridoxal phosphate + Ammonia + Hydrogen peroxide (R00277, EC 1.4.3.5). Catalysed by pyridoxamine 5'-phosphate oxidase: pdxH.
  Pyridoxamine <=> Pyridoxal. Pyridoxamine + H2O + Oxygen <=> Pyridoxal + Ammonia + Hydrogen peroxide (R01710, EC 1.4.3.5). Catalysed by pyridoxamine 5'-phosphate oxidase: pdxH.
